Fatty acid elongation in Bipolaris sorokiniana (part 1 of 2)
Subsystem of Bipolaris sorokiniana CarveFungi after stoichiometry correction (JorgeAEP/JorgeEspejel_MasterThesis), a genome-scale metabolic model of Bipolaris sorokiniana. It holds 185 reactions and 6 genes.
The model file names no subsystems; reactions are grouped by the subsystem or pathway that their identifiers have in BiGG, VMH, KEGG or MetaCyc, so a group may be only a fragment of its pathway.

reaction | equation | compartment | EC | gene rule | PMID
UF00207_R: 3-hydroxyacyl-CoA dehydrogenase (1.1.1.35|1.1.1.211) | 3-oxo-hexacosanoyl-CoA(4-) + 5 H+ + NADPH(4-) -> (S)-3-hydroxyhexacosanoyl-CoA + NADP(3-) | endoplasmic reticulum | 1.1.1.35, 1.1.1.211, 2.3.1.16 | XP_007695740.1 or XP_007703124.1 or XP_007700971.1 or XP_007701764.1 | -
UF02067_R: enoyl-CoA hydratase (4.2.1.17|4.2.1.74) | (S)-3-hydroxyhexacosanoyl-CoA -> H2O + (2E)-hexacosenoyl-CoA + 4 H+ | endoplasmic reticulum | 4.2.1.17, 4.2.1.74, 1.1.1.35, 2.3.1.16 | XP_007695740.1 or XP_007703124.1 or XP_007700971.1 or XP_007701764.1 | -
UF00223_R: 3-hydroxyacyl-CoA dehydrogenase (1.1.1.35|1.1.1.211) | 3-oxo-docosanoyl-CoA(4-) + H+ + NADPH(4-) -> (3S)-3-hydroxy-docosanoyl-CoA(4-) + NADP(3-) | endoplasmic reticulum | 1.1.1.35, 1.1.1.211, 2.3.1.16 | XP_007695740.1 or XP_007703124.1 or XP_007700971.1 or XP_007701764.1 | -
UF02109_R: enoyl-CoA hydratase (4.2.1.17|4.2.1.74) | (3S)-3-hydroxy-docosanoyl-CoA(4-) -> (2E)-docosenoyl-CoA + H2O | endoplasmic reticulum | 4.2.1.17, 4.2.1.74 | XP_007703474.1 | -
UF00224_R: 3-hydroxyacyl-CoA dehydrogenase (1.1.1.35|1.1.1.211) | 3-oxo-tetracosanoyl-CoA + H+ + NADPH(4-) -> (R)-3-hydroxy-tetracosanoyl-CoA + NADP(3-) | endoplasmic reticulum | 1.1.1.35, 1.1.1.211, 2.3.1.16 | XP_007695740.1 or XP_007703124.1 or XP_007700971.1 or XP_007701764.1 | -
UF02110_R: enoyl-CoA hydratase (4.2.1.17|4.2.1.74) | (R)-3-hydroxy-tetracosanoyl-CoA -> H2O + (2E)-tetracosenoyl-CoA | endoplasmic reticulum | 4.2.1.17, 4.2.1.74 | XP_007703474.1 | -
UF00226_R: 3-hydroxyacyl-CoA dehydrogenase (1.1.1.35|1.1.1.211) | 3-oxo-icosanoyl-CoA(4-) + H+ + NADPH(4-) -> (R)-3-hydroxy-icosanoyl-CoA(4-) + NADP(3-) | endoplasmic reticulum | 1.1.1.35, 1.1.1.211, 2.3.1.16 | XP_007695740.1 or XP_007703124.1 or XP_007700971.1 or XP_007701764.1 | -
UF02073_R: enoyl-CoA hydratase (4.2.1.17|4.2.1.74) | (R)-3-hydroxy-icosanoyl-CoA(4-) -> (2E)-icosenoyl-CoA + H2O | endoplasmic reticulum | 4.2.1.17, 4.2.1.74, 1.1.1.35, 2.3.1.16 | XP_007695740.1 or XP_007703124.1 or XP_007700971.1 or XP_007701764.1 | -
UF02017_M: enoyl-CoA hydratase (4.2.1.17|4.2.1.74) | (2E,9Z)-hexadecadienoyl-CoA + H2O -> (R)-3-hydroxy-(9Z)-hexadecenoyl-CoA | mitochondrion | 4.2.1.17, 4.2.1.74, 1.1.1.35, 2.3.1.16 | XP_007695740.1 or XP_007703124.1 or XP_007700971.1 or XP_007701764.1 | -
UF00167_M: 3-hydroxyacyl-CoA dehydrogenase (1.1.1.35|1.1.1.211) | (R)-3-hydroxy-(9Z)-hexadecenoyl-CoA + NAD(1-) -> 3-oxo-(9Z)-palmitoleoyl-CoA + H+ + NADH(2-) | mitochondrion | 1.1.1.35, 1.1.1.211, 2.3.1.16 | XP_007695740.1 or XP_007703124.1 or XP_007700971.1 or XP_007701764.1 | -
UF00942_M: 3-ketoacyl-CoA thiolase (2.3.1.16) | 3-oxo-(9Z)-palmitoleoyl-CoA + coenzyme A(4-) + 2 H+ -> (7Z)-tetradecenoyl-CoA + acetyl-CoA(4-) | mitochondrion | 2.3.1.16 | XP_007695740.1 or XP_007703124.1 or XP_007700971.1 or XP_007701764.1 | -
UF00881_M: 3-ketoacyl-CoA thiolase (2.3.1.16) | 3-oxo-(4E)-undecenoyl-CoA + coenzyme A(4-) <-> acetyl-CoA(4-) + (2E)-nonenoyl-CoA + 2 H+ | mitochondrion | 2.3.1.16 | XP_007695740.1 or XP_007703124.1 or XP_007700971.1 or XP_007701764.1 | -
UF02064_M: enoyl-CoA hydratase (4.2.1.17|4.2.1.74) | (2E)-nonenoyl-CoA + H2O -> (R)-3-hydroxy-nonanoyl-CoA | mitochondrion | 4.2.1.17, 4.2.1.74, 1.1.1.35, 2.3.1.16 | XP_007695740.1 or XP_007703124.1 or XP_007700971.1 or XP_007701764.1 | -
UF00203_M: 3-hydroxyacyl-CoA dehydrogenase (1.1.1.35|1.1.1.211) | (R)-3-hydroxy-nonanoyl-CoA + NAD(1-) -> 3-oxo-nonanoyl-CoA + NADH(2-) + H+ | mitochondrion | 1.1.1.35, 1.1.1.211, 2.3.1.16 | XP_007695740.1 or XP_007703124.1 or XP_007700971.1 or XP_007701764.1 | -
UF00945_M: 3-ketoacyl-CoA thiolase (2.3.1.16) | 3-oxo-nonanoyl-CoA + coenzyme A(4-) -> acetyl-CoA(4-) + heptanoyl-CoA | mitochondrion | 2.3.1.16 | XP_007695740.1 or XP_007703124.1 or XP_007700971.1 or XP_007701764.1 | -
UF02017_X: enoyl-CoA hydratase (4.2.1.17|4.2.1.74) | (2E,9Z)-hexadecadienoyl-CoA + H2O -> (R)-3-hydroxy-(9Z)-hexadecenoyl-CoA | peroxisome | 4.2.1.17, 4.2.1.74, 1.1.1.35, 2.3.1.16 | XP_007695740.1 or XP_007703124.1 or XP_007700971.1 or XP_007701764.1 | -
UF00167_X: 3-hydroxyacyl-CoA dehydrogenase (1.1.1.35|1.1.1.211) | (R)-3-hydroxy-(9Z)-hexadecenoyl-CoA + NAD(1-) -> 3-oxo-(9Z)-palmitoleoyl-CoA + H+ + NADH(2-) | peroxisome | 1.1.1.35, 1.1.1.211, 2.3.1.16 | XP_007695740.1 or XP_007703124.1 or XP_007700971.1 or XP_007701764.1 | -
UF00942_X: 3-ketoacyl-CoA thiolase (2.3.1.16) | 3-oxo-(9Z)-palmitoleoyl-CoA + coenzyme A(4-) + 2 H+ -> (7Z)-tetradecenoyl-CoA + acetyl-CoA(4-) | peroxisome | 2.3.1.16 | XP_007695740.1 or XP_007703124.1 or XP_007700971.1 or XP_007701764.1 | -
UF02018_M: enoyl-CoA hydratase (4.2.1.17|4.2.1.74) | (2E,7Z)-tetradecadienoyl-CoA + H2O -> (R)-3-hydroxy-(7Z)-tetradecenoyl-CoA | mitochondrion | 4.2.1.17, 4.2.1.74, 1.1.1.35, 2.3.1.16 | XP_007695740.1 or XP_007703124.1 or XP_007700971.1 or XP_007701764.1 | -
UF00168_M: 3-hydroxyacyl-CoA dehydrogenase (1.1.1.35|1.1.1.211) | (R)-3-hydroxy-(7Z)-tetradecenoyl-CoA + NAD(1-) -> 3-oxo-(7Z)-tetradecenoyl-CoA + H+ + NADH(2-) | mitochondrion | 1.1.1.35, 1.1.1.211, 2.3.1.16 | XP_007695740.1 or XP_007703124.1 or XP_007700971.1 or XP_007701764.1 | -
UF00941_M: 3-ketoacyl-CoA thiolase (2.3.1.16) | 3-oxo-(7Z)-tetradecenoyl-CoA + coenzyme A(4-) -> acetyl-CoA(4-) + (5Z)-dodecenoyl-CoA | mitochondrion | 2.3.1.16 | XP_007695740.1 or XP_007703124.1 or XP_007700971.1 or XP_007701764.1 | -
UF02018_X: enoyl-CoA hydratase (4.2.1.17|4.2.1.74) | (2E,7Z)-tetradecadienoyl-CoA + H2O -> (R)-3-hydroxy-(7Z)-tetradecenoyl-CoA | peroxisome | 4.2.1.17, 4.2.1.74, 1.1.1.35, 2.3.1.16 | XP_007695740.1 or XP_007703124.1 or XP_007700971.1 or XP_007701764.1 | -
UF00168_X: 3-hydroxyacyl-CoA dehydrogenase (1.1.1.35|1.1.1.211) | (R)-3-hydroxy-(7Z)-tetradecenoyl-CoA + NAD(1-) -> 3-oxo-(7Z)-tetradecenoyl-CoA + H+ + NADH(2-) | peroxisome | 1.1.1.35, 1.1.1.211, 2.3.1.16 | XP_007695740.1 or XP_007703124.1 or XP_007700971.1 or XP_007701764.1 | -
UF00941_X: 3-ketoacyl-CoA thiolase (2.3.1.16) | 3-oxo-(7Z)-tetradecenoyl-CoA + coenzyme A(4-) -> (5Z)-dodecenoyl-CoA + acetyl-CoA(4-) | peroxisome | 2.3.1.16 | XP_007695740.1 or XP_007703124.1 or XP_007700971.1 or XP_007701764.1 | -
UF02019_M: enoyl-CoA hydratase (4.2.1.17|4.2.1.74) | (2E,5Z)-dodecadienoyl-CoA + H2O + 4 H+ -> (R)-3-hydroxy-(5Z)-dodecenoyl-CoA | mitochondrion | 4.2.1.17, 4.2.1.74, 1.1.1.35, 2.3.1.16 | XP_007695740.1 or XP_007703124.1 or XP_007700971.1 or XP_007701764.1 | -
UF00210_M: 3-hydroxyacyl-CoA dehydrogenase (1.1.1.35|1.1.1.211) | (R)-3-hydroxy-(5Z)-dodecenoyl-CoA + NAD(1-) -> 3-oxo-(5Z)-dodecenoyl-CoA + H+ + NADH(2-) | mitochondrion | 1.1.1.35, 1.1.1.211, 2.3.1.16 | XP_007695740.1 or XP_007703124.1 or XP_007700971.1 or XP_007701764.1 | -
UF00900_M: 3-ketoacyl-CoA thiolase (2.3.1.16) | 3-oxo-(5Z)-dodecenoyl-CoA + coenzyme A(4-) -> acetyl-CoA(4-) + (3Z)-decenoyl-CoA | mitochondrion | 2.3.1.16 | XP_007695740.1 or XP_007703124.1 or XP_007700971.1 or XP_007701764.1 | -
UF02019_X: enoyl-CoA hydratase (4.2.1.17|4.2.1.74) | (2E,5Z)-dodecadienoyl-CoA + H2O + 4 H+ -> (R)-3-hydroxy-(5Z)-dodecenoyl-CoA | peroxisome | 4.2.1.17, 4.2.1.74, 1.1.1.35, 2.3.1.16 | XP_007695740.1 or XP_007703124.1 or XP_007700971.1 or XP_007701764.1 | -
UF00210_X: 3-hydroxyacyl-CoA dehydrogenase (1.1.1.35|1.1.1.211) | (R)-3-hydroxy-(5Z)-dodecenoyl-CoA + NAD(1-) -> 3-oxo-(5Z)-dodecenoyl-CoA + H+ + NADH(2-) | peroxisome | 1.1.1.35, 1.1.1.211, 2.3.1.16 | XP_007695740.1 or XP_007703124.1 or XP_007700971.1 or XP_007701764.1 | -
UF00900_X: 3-ketoacyl-CoA thiolase (2.3.1.16) | 3-oxo-(5Z)-dodecenoyl-CoA + coenzyme A(4-) -> acetyl-CoA(4-) + (3Z)-decenoyl-CoA | peroxisome | 2.3.1.16 | XP_007695740.1 or XP_007703124.1 or XP_007700971.1 or XP_007701764.1 | -
UF02024_M: enoyl-CoA hydratase (4.2.1.17|4.2.1.74) | (2E,9Z,12Z,15Z)-alpha-linolenoyl-CoA + H2O + 2 H+ -> (R)-3-hydroxy-(9Z,12Z,15Z)-alpha-Linolenoyl-CoA | mitochondrion | 4.2.1.17, 4.2.1.74, 1.1.1.35, 2.3.1.16 | XP_007695740.1 or XP_007703124.1 or XP_007700971.1 or XP_007701764.1 | -
UF00173_M: 3-hydroxyacyl-CoA dehydrogenase (1.1.1.35|1.1.1.211) | (R)-3-hydroxy-(9Z,12Z,15Z)-alpha-Linolenoyl-CoA + NAD(1-) -> 3-oxo-(9Z,12Z,15Z)-alpha-Linolenoyl-CoA + H+ + NADH(2-) | mitochondrion | 1.1.1.35, 1.1.1.211, 2.3.1.16 | XP_007695740.1 or XP_007703124.1 or XP_007700971.1 or XP_007701764.1 | -
UF00905_M: 3-ketoacyl-CoA thiolase (2.3.1.16) | 3-oxo-(9Z,12Z,15Z)-alpha-Linolenoyl-CoA + coenzyme A(4-) -> (7Z,10Z,13Z)-hexadecatrienoyl-CoA + acetyl-CoA(4-) | mitochondrion | 2.3.1.16 | XP_007695740.1 or XP_007703124.1 or XP_007700971.1 or XP_007701764.1 | -
UF02027_M: enoyl-CoA hydratase (4.2.1.17|4.2.1.74) | (2E,7Z,10Z,13Z)-hexadecatetraenoyl-CoA + H2O -> (R)-3-hydroxy-(7Z,10Z,13Z)-hexadecatrienoyl-CoA | mitochondrion | 4.2.1.17, 4.2.1.74, 1.1.1.35, 2.3.1.16 | XP_007695740.1 or XP_007703124.1 or XP_007700971.1 or XP_007701764.1 | -
UF00176_M: 3-hydroxyacyl-CoA dehydrogenase (1.1.1.35|1.1.1.211) | (R)-3-hydroxy-(7Z,10Z,13Z)-hexadecatrienoyl-CoA + NAD(1-) -> 3-oxo-(7Z,10Z,13Z)-hexadecatrienoyl-CoA + H+ + NADH(2-) | mitochondrion | 1.1.1.35, 1.1.1.211, 2.3.1.16 | XP_007695740.1 or XP_007703124.1 or XP_007700971.1 or XP_007701764.1 | -
UF00908_M: 3-ketoacyl-CoA thiolase (2.3.1.16) | 3-oxo-(7Z,10Z,13Z)-hexadecatrienoyl-CoA + coenzyme A(4-) -> (5Z,8Z,11Z)-tetradecatrienoyl-CoA + acetyl-CoA(4-) | mitochondrion | 2.3.1.16 | XP_007695740.1 or XP_007703124.1 or XP_007700971.1 or XP_007701764.1 | -
UF02030_M: enoyl-CoA hydratase (4.2.1.17|4.2.1.74) | (2E,6Z,9Z)-dodecatrienoyl-CoA + H2O -> (R)-3-hydroxy-(6Z,9Z)-dodecadienoyl-CoA | mitochondrion | 4.2.1.17, 4.2.1.74, 1.1.1.35, 2.3.1.16 | XP_007695740.1 or XP_007703124.1 or XP_007700971.1 or XP_007701764.1 | -
UF00193_M: 3-hydroxyacyl-CoA dehydrogenase (1.1.1.35|1.1.1.211) | (R)-3-hydroxy-(6Z,9Z)-dodecadienoyl-CoA + NAD(1-) + H+ -> 3-oxo-(6Z,9Z)-dodecadienoyl-CoA + NADH(2-) | mitochondrion | 1.1.1.35, 1.1.1.211, 2.3.1.16 | XP_007695740.1 or XP_007703124.1 or XP_007700971.1 or XP_007701764.1 | -
UF00911_M: 3-ketoacyl-CoA thiolase (2.3.1.16) | 3-oxo-(6Z,9Z)-dodecadienoyl-CoA + coenzyme A(4-) -> acetyl-CoA(4-) + (4Z,7Z)-decadienoyl-CoA | mitochondrion | 2.3.1.16 | XP_007695740.1 or XP_007703124.1 or XP_007700971.1 or XP_007701764.1 | -
UF02032_M: enoyl-CoA hydratase (4.2.1.17|4.2.1.74) | (2E,7Z)-decadienoyl-CoA + H2O -> (R)-3-hydroxy-(7Z)-decenoyl-CoA | mitochondrion | 4.2.1.17, 4.2.1.74, 1.1.1.35, 2.3.1.16 | XP_007695740.1 or XP_007703124.1 or XP_007700971.1 or XP_007701764.1 | -
UF00179_M: 3-hydroxyacyl-CoA dehydrogenase (1.1.1.35|1.1.1.211) | (R)-3-hydroxy-(7Z)-decenoyl-CoA + NAD(1-) -> 3-oxo-(7Z)-decenoyl-CoA + H+ + NADH(2-) | mitochondrion | 1.1.1.35, 1.1.1.211, 2.3.1.16 | XP_007695740.1 or XP_007703124.1 or XP_007700971.1 or XP_007701764.1 | -
UF00913_M: 3-ketoacyl-CoA thiolase (2.3.1.16) | 3-oxo-(7Z)-decenoyl-CoA + coenzyme A(4-) -> acetyl-CoA(4-) + (5Z)-octenoyl-CoA + 2 H+ | mitochondrion | 2.3.1.16 | XP_007695740.1 or XP_007703124.1 or XP_007700971.1 or XP_007701764.1 | -
UF02044_M: enoyl-CoA hydratase (4.2.1.17|4.2.1.74) | (2E,5Z,8Z,11Z)-tetradecatetraenoyl-CoA + H2O -> (R)-3-hydroxy-(5Z,8Z,11Z)-tetradecatrienoyl-CoA | mitochondrion | 4.2.1.17, 4.2.1.74, 1.1.1.35, 2.3.1.16 | XP_007695740.1 or XP_007703124.1 or XP_007700971.1 or XP_007701764.1 | -
UF00192_M: 3-hydroxyacyl-CoA dehydrogenase (1.1.1.35|1.1.1.211) | (R)-3-hydroxy-(5Z,8Z,11Z)-tetradecatrienoyl-CoA + NAD(1-) -> 3-oxo-(5Z,8Z,11Z)-tetradecatrienoyl-CoA + NADH(2-) | mitochondrion | 1.1.1.35, 1.1.1.211, 2.3.1.16 | XP_007695740.1 or XP_007703124.1 or XP_007700971.1 or XP_007701764.1 | -
UF00925_M: 3-ketoacyl-CoA thiolase (2.3.1.16) | 3-oxo-(5Z,8Z,11Z)-tetradecatrienoyl-CoA + coenzyme A(4-) -> acetyl-CoA(4-) + (3Z,6Z,9Z)-dodecatrienoyl-CoA | mitochondrion | 2.3.1.16 | XP_007695740.1 or XP_007703124.1 or XP_007700971.1 or XP_007701764.1 | -
UF02046_M: enoyl-CoA hydratase (4.2.1.17|4.2.1.74) | (2E,5Z)-octadienoyl-CoA + H2O + 2 H+ -> (R)-3-hydroxy-(5Z)-octenoyl-CoA | mitochondrion | 4.2.1.17, 4.2.1.74, 1.1.1.35, 2.3.1.16 | XP_007695740.1 or XP_007703124.1 or XP_007700971.1 or XP_007701764.1 | -
UF00195_M: 3-hydroxyacyl-CoA dehydrogenase (1.1.1.35|1.1.1.211) | (R)-3-hydroxy-(5Z)-octenoyl-CoA + NAD(1-) -> 3-oxo-(5Z)-octenoyl-CoA + 3 H+ + NADH(2-) | mitochondrion | 1.1.1.35, 1.1.1.211, 2.3.1.16 | XP_007695740.1 or XP_007703124.1 or XP_007700971.1 or XP_007701764.1 | -
UF00927_M: 3-ketoacyl-CoA thiolase (2.3.1.16) | 3-oxo-(5Z)-octenoyl-CoA + coenzyme A(4-) -> acetyl-CoA(4-) + (3Z)-hexenoyl-CoA | mitochondrion | 2.3.1.16 | XP_007695740.1 or XP_007703124.1 or XP_007700971.1 or XP_007701764.1 | -
UF02065_X: enoyl-CoA hydratase (4.2.1.17|4.2.1.74) | H2O + (2E)-hexacosenoyl-CoA -> (R)-3-hydroxy-hexacosanoyl-CoA | peroxisome | 4.2.1.17, 4.2.1.74, 1.1.1.35, 2.3.1.16 | XP_007695740.1 or XP_007703124.1 or XP_007700971.1 or XP_007701764.1 | -
UF00217_X: 3-hydroxyacyl-CoA dehydrogenase (1.1.1.35|1.1.1.211) | (R)-3-hydroxy-hexacosanoyl-CoA + NAD(1-) -> 3-oxo-hexacosanoyl-CoA(4-) + H+ + NADH(2-) | peroxisome | 1.1.1.35, 1.1.1.211, 2.3.1.16 | XP_007695740.1 or XP_007703124.1 or XP_007700971.1 or XP_007701764.1 | -
UF00960_X: 3-ketoacyl-CoA thiolase (2.3.1.16) | 3-oxo-hexacosanoyl-CoA(4-) + coenzyme A(4-) -> acetyl-CoA(4-) + tetracosanoyl-CoA | peroxisome | 2.3.1.16 | XP_007695740.1 or XP_007703124.1 or XP_007700971.1 or XP_007701764.1 | -
UF02072_X: enoyl-CoA hydratase (4.2.1.17|4.2.1.74) | (2E)-crotonoyl-CoA + H2O -> (R)-3-hydroxy-butanoyl-CoA | peroxisome | 4.2.1.17, 4.2.1.74, 1.1.1.35, 2.3.1.16 | XP_007695740.1 or XP_007703124.1 or XP_007700971.1 or XP_007701764.1 | -
UF02073_X: enoyl-CoA hydratase (4.2.1.17|4.2.1.74) | (2E)-icosenoyl-CoA + H2O -> (R)-3-hydroxy-icosanoyl-CoA(4-) | peroxisome | 4.2.1.17, 4.2.1.74, 1.1.1.35, 2.3.1.16 | XP_007695740.1 or XP_007703124.1 or XP_007700971.1 or XP_007701764.1 | -
UF00226_X: 3-hydroxyacyl-CoA dehydrogenase (1.1.1.35|1.1.1.211) | (R)-3-hydroxy-icosanoyl-CoA(4-) + NAD(1-) -> 3-oxo-icosanoyl-CoA(4-) + H+ + NADH(2-) | peroxisome | 1.1.1.35, 1.1.1.211, 2.3.1.16 | XP_007695740.1 or XP_007703124.1 or XP_007700971.1 or XP_007701764.1 | -
UF00950_X: 3-ketoacyl-CoA thiolase (2.3.1.16) | 3-oxo-icosanoyl-CoA(4-) + coenzyme A(4-) -> acetyl-CoA(4-) + stearoyl-CoA(4-) | peroxisome | 2.3.1.16 | XP_007695740.1 or XP_007703124.1 or XP_007700971.1 or XP_007701764.1 | -
UF02074_M: enoyl-CoA hydratase (4.2.1.17|4.2.1.74) | (2E)-hexenoyl-CoA + H2O -> (R)-3-hydroxy-hexanoyl-CoA | mitochondrion | 4.2.1.17, 4.2.1.74, 1.1.1.35, 2.3.1.16 | XP_007695740.1 or XP_007703124.1 or XP_007700971.1 or XP_007701764.1 | -
UF00157_M: 3-hydroxyacyl-CoA dehydrogenase (1.1.1.35|1.1.1.211) | (R)-3-hydroxy-hexanoyl-CoA + NAD(1-) -> 3-oxo-hexanoyl-CoA + H+ + NADH(2-) | mitochondrion | 1.1.1.35, 1.1.1.211, 2.3.1.16 | XP_007695740.1 or XP_007703124.1 or XP_007700971.1 or XP_007701764.1 | -
UF00951_M: 3-ketoacyl-CoA thiolase (2.3.1.16) | 3-oxo-hexanoyl-CoA + coenzyme A(4-) -> acetyl-CoA(4-) + butyryl-CoA(4-) | mitochondrion | 2.3.1.16 | XP_007695740.1 or XP_007703124.1 or XP_007700971.1 or XP_007701764.1 | -
UF02074_X: enoyl-CoA hydratase (4.2.1.17|4.2.1.74) | (2E)-hexenoyl-CoA + H2O -> (R)-3-hydroxy-hexanoyl-CoA | peroxisome | 4.2.1.17, 4.2.1.74, 1.1.1.35, 2.3.1.16 | XP_007695740.1 or XP_007703124.1 or XP_007700971.1 or XP_007701764.1 | -
UF00157_X: 3-hydroxyacyl-CoA dehydrogenase (1.1.1.35|1.1.1.211) | (R)-3-hydroxy-hexanoyl-CoA + NAD(1-) -> 3-oxo-hexanoyl-CoA + H+ + NADH(2-) | peroxisome | 1.1.1.35, 1.1.1.211, 2.3.1.16 | XP_007695740.1 or XP_007703124.1 or XP_007700971.1 or XP_007701764.1 | -
UF00951_X: 3-ketoacyl-CoA thiolase (2.3.1.16) | 3-oxo-hexanoyl-CoA + coenzyme A(4-) -> acetyl-CoA(4-) + butyryl-CoA(4-) | peroxisome | 2.3.1.16 | XP_007695740.1 or XP_007703124.1 or XP_007700971.1 or XP_007701764.1 | -
UF02078_M: enoyl-CoA hydratase (4.2.1.17|4.2.1.74) | (2E)-octenoyl-CoA + H2O + 2 H+ -> (R)-3-hydroxy-octanoyl-CoA | mitochondrion | 4.2.1.17, 4.2.1.74, 1.1.1.35, 2.3.1.16 | XP_007695740.1 or XP_007703124.1 or XP_007700971.1 or XP_007701764.1 | -
UF00158_M: 3-hydroxyacyl-CoA dehydrogenase (1.1.1.35|1.1.1.211) | (R)-3-hydroxy-octanoyl-CoA + NAD(1-) -> 3-oxo-octanoyl-CoA + 3 H+ + NADH(2-) | mitochondrion | 1.1.1.35, 1.1.1.211, 2.3.1.16 | XP_007695740.1 or XP_007703124.1 or XP_007700971.1 or XP_007701764.1 | -
UF00954_M: 3-ketoacyl-CoA thiolase (2.3.1.16) | 3-oxo-octanoyl-CoA + coenzyme A(4-) -> acetyl-CoA(4-) + hexanoyl-CoA(4-) | mitochondrion | 2.3.1.16 | XP_007695740.1 or XP_007703124.1 or XP_007700971.1 or XP_007701764.1 | -
UF02078_X: enoyl-CoA hydratase (4.2.1.17|4.2.1.74) | H2O + (2E)-octenoyl-CoA + 2 H+ -> (R)-3-hydroxy-octanoyl-CoA | peroxisome | 4.2.1.17, 4.2.1.74, 1.1.1.35, 2.3.1.16 | XP_007695740.1 or XP_007703124.1 or XP_007700971.1 or XP_007701764.1 | -
UF00158_X: 3-hydroxyacyl-CoA dehydrogenase (1.1.1.35|1.1.1.211) | (R)-3-hydroxy-octanoyl-CoA + NAD(1-) -> 3-oxo-octanoyl-CoA + 3 H+ + NADH(2-) | peroxisome | 1.1.1.35, 1.1.1.211, 2.3.1.16 | XP_007695740.1 or XP_007703124.1 or XP_007700971.1 or XP_007701764.1 | -
UF00954_X: 3-ketoacyl-CoA thiolase (2.3.1.16) | 3-oxo-octanoyl-CoA + coenzyme A(4-) -> acetyl-CoA(4-) + hexanoyl-CoA(4-) | peroxisome | 2.3.1.16 | XP_007695740.1 or XP_007703124.1 or XP_007700971.1 or XP_007701764.1 | -
UF02079_M: enoyl-CoA hydratase (4.2.1.17|4.2.1.74) | (2E)-decenoyl-CoA + H2O -> (R)-3-hydroxy-decanoyl-CoA | mitochondrion | 4.2.1.17, 4.2.1.74, 1.1.1.35, 2.3.1.16 | XP_007695740.1 or XP_007703124.1 or XP_007700971.1 or XP_007701764.1 | -
UF00154_M: 3-hydroxyacyl-CoA dehydrogenase (1.1.1.35|1.1.1.211) | (R)-3-hydroxy-decanoyl-CoA + NAD(1-) -> 3-oxo-decanoyl-CoA + H+ + NADH(2-) | mitochondrion | 1.1.1.35, 1.1.1.211, 2.3.1.16 | XP_007695740.1 or XP_007703124.1 or XP_007700971.1 or XP_007701764.1 | -
UF00955_M: 3-ketoacyl-CoA thiolase (2.3.1.16) | 3-oxo-decanoyl-CoA + coenzyme A(4-) -> acetyl-CoA(4-) + octanoyl-CoA(4-) | mitochondrion | 2.3.1.16 | XP_007695740.1 or XP_007703124.1 or XP_007700971.1 or XP_007701764.1 | -
UF02079_X: enoyl-CoA hydratase (4.2.1.17|4.2.1.74) | (2E)-decenoyl-CoA + H2O -> (R)-3-hydroxy-decanoyl-CoA | peroxisome | 4.2.1.17, 4.2.1.74, 1.1.1.35, 2.3.1.16 | XP_007695740.1 or XP_007703124.1 or XP_007700971.1 or XP_007701764.1 | -
UF00154_X: 3-hydroxyacyl-CoA dehydrogenase (1.1.1.35|1.1.1.211) | (R)-3-hydroxy-decanoyl-CoA + NAD(1-) -> 3-oxo-decanoyl-CoA + H+ + NADH(2-) | peroxisome | 1.1.1.35, 1.1.1.211, 2.3.1.16 | XP_007695740.1 or XP_007703124.1 or XP_007700971.1 or XP_007701764.1 | -
UF00955_X: 3-ketoacyl-CoA thiolase (2.3.1.16) | 3-oxo-decanoyl-CoA + coenzyme A(4-) -> acetyl-CoA(4-) + octanoyl-CoA(4-) | peroxisome | 2.3.1.16 | XP_007695740.1 or XP_007703124.1 or XP_007700971.1 or XP_007701764.1 | -
UF02080_M: enoyl-CoA hydratase (4.2.1.17|4.2.1.74) | (2E)-dodecenoyl-CoA + H2O + 2 H+ -> (R)-3-hydroxy-lauroyl-CoA | mitochondrion | 4.2.1.17, 4.2.1.74, 1.1.1.35, 2.3.1.16 | XP_007695740.1 or XP_007703124.1 or XP_007700971.1 or XP_007701764.1 | -
UF00155_M: 3-hydroxyacyl-CoA dehydrogenase (1.1.1.35|1.1.1.211) | (R)-3-hydroxy-lauroyl-CoA + NAD(1-) -> 3-oxo-lauroyl-CoA + H+ + NADH(2-) | mitochondrion | 1.1.1.35, 1.1.1.211, 2.3.1.16 | XP_007695740.1 or XP_007703124.1 or XP_007700971.1 or XP_007701764.1 | -
UF00956_M: 3-ketoacyl-CoA thiolase (2.3.1.16) | 3-oxo-lauroyl-CoA + coenzyme A(4-) -> acetyl-CoA(4-) + decanoyl-CoA | mitochondrion | 2.3.1.16 | XP_007695740.1 or XP_007703124.1 or XP_007700971.1 or XP_007701764.1 | -
UF02080_X: enoyl-CoA hydratase (4.2.1.17|4.2.1.74) | (2E)-dodecenoyl-CoA + H2O + 2 H+ -> (R)-3-hydroxy-lauroyl-CoA | peroxisome | 4.2.1.17, 4.2.1.74, 1.1.1.35, 2.3.1.16 | XP_007695740.1 or XP_007703124.1 or XP_007700971.1 or XP_007701764.1 | -
UF00155_X: 3-hydroxyacyl-CoA dehydrogenase (1.1.1.35|1.1.1.211) | (R)-3-hydroxy-lauroyl-CoA + NAD(1-) -> 3-oxo-lauroyl-CoA + H+ + NADH(2-) | peroxisome | 1.1.1.35, 1.1.1.211, 2.3.1.16 | XP_007695740.1 or XP_007703124.1 or XP_007700971.1 or XP_007701764.1 | -
UF00956_X: 3-ketoacyl-CoA thiolase (2.3.1.16) | 3-oxo-lauroyl-CoA + coenzyme A(4-) -> acetyl-CoA(4-) + decanoyl-CoA | peroxisome | 2.3.1.16 | XP_007695740.1 or XP_007703124.1 or XP_007700971.1 or XP_007701764.1 | -
UF02081_M: enoyl-CoA hydratase (4.2.1.17|4.2.1.74) | H2O + (2E)-tetradecenoyl-CoA -> (S)-3-hydroxytetradecanoyl-CoA + 6 H+ | mitochondrion | 4.2.1.17, 4.2.1.74, 1.1.1.35, 2.3.1.16 | XP_007695740.1 or XP_007703124.1 or XP_007700971.1 or XP_007701764.1 | -
UF00160_M: 3-hydroxyacyl-CoA dehydrogenase (1.1.1.35|1.1.1.211) | (S)-3-hydroxytetradecanoyl-CoA + NAD(1-) + 3 H+ -> 3-oxo-tetradecanoyl-CoA + NADH(2-) | mitochondrion | 1.1.1.35, 1.1.1.211, 2.3.1.16 | XP_007695740.1 or XP_007703124.1 or XP_007700971.1 or XP_007701764.1 | -
UF00957_M: 3-ketoacyl-CoA thiolase (2.3.1.16) | 3-oxo-tetradecanoyl-CoA + coenzyme A(4-) + 2 H+ -> acetyl-CoA(4-) + dodecanoyl-CoA | mitochondrion | 2.3.1.16 | XP_007695740.1 or XP_007703124.1 or XP_007700971.1 or XP_007701764.1 | -
UF02081_X: enoyl-CoA hydratase (4.2.1.17|4.2.1.74) | H2O + (2E)-tetradecenoyl-CoA -> (S)-3-hydroxytetradecanoyl-CoA + 6 H+ | peroxisome | 4.2.1.17, 4.2.1.74, 1.1.1.35, 2.3.1.16 | XP_007695740.1 or XP_007703124.1 or XP_007700971.1 or XP_007701764.1 | -
UF00160_X: 3-hydroxyacyl-CoA dehydrogenase (1.1.1.35|1.1.1.211) | (S)-3-hydroxytetradecanoyl-CoA + NAD(1-) + 3 H+ -> 3-oxo-tetradecanoyl-CoA + NADH(2-) | peroxisome | 1.1.1.35, 1.1.1.211, 2.3.1.16 | XP_007695740.1 or XP_007703124.1 or XP_007700971.1 or XP_007701764.1 | -
UF00957_X: 3-ketoacyl-CoA thiolase (2.3.1.16) | 3-oxo-tetradecanoyl-CoA + coenzyme A(4-) + 2 H+ -> acetyl-CoA(4-) + dodecanoyl-CoA | peroxisome | 2.3.1.16 | XP_007695740.1 or XP_007703124.1 or XP_007700971.1 or XP_007701764.1 | -
UF02082_M: enoyl-CoA hydratase (4.2.1.17|4.2.1.74) | (2E)-hexadecenoyl-CoA + H2O -> (R)-3-hydroxy-palmitoyl-CoA | mitochondrion | 4.2.1.17, 4.2.1.74, 1.1.1.35, 2.3.1.16 | XP_007695740.1 or XP_007703124.1 or XP_007700971.1 or XP_007701764.1 | -
UF00156_M: 3-hydroxyacyl-CoA dehydrogenase (1.1.1.35|1.1.1.211) | (R)-3-hydroxy-palmitoyl-CoA + NAD(1-) -> 3-oxo-palmitoyl-CoA + H+ + NADH(2-) | mitochondrion | 1.1.1.35, 1.1.1.211, 2.3.1.16 | XP_007695740.1 or XP_007703124.1 or XP_007700971.1 or XP_007701764.1 | -
UF00958_M: 3-ketoacyl-CoA thiolase (2.3.1.16) | 3-oxo-palmitoyl-CoA + coenzyme A(4-) -> acetyl-CoA(4-) + myristoyl-CoA(4-) | mitochondrion | 2.3.1.16 | XP_007695740.1 or XP_007703124.1 or XP_007700971.1 or XP_007701764.1 | -
UF02082_X: enoyl-CoA hydratase (4.2.1.17|4.2.1.74) | H2O + (2E)-hexadecenoyl-CoA -> (R)-3-hydroxy-palmitoyl-CoA | peroxisome | 4.2.1.17, 4.2.1.74, 1.1.1.35, 2.3.1.16 | XP_007695740.1 or XP_007703124.1 or XP_007700971.1 or XP_007701764.1 | -
UF00156_X: 3-hydroxyacyl-CoA dehydrogenase (1.1.1.35|1.1.1.211) | (R)-3-hydroxy-palmitoyl-CoA + NAD(1-) -> 3-oxo-palmitoyl-CoA + H+ + NADH(2-) | peroxisome | 1.1.1.35, 1.1.1.211, 2.3.1.16 | XP_007695740.1 or XP_007703124.1 or XP_007700971.1 or XP_007701764.1 | -
UF00958_X: 3-ketoacyl-CoA thiolase (2.3.1.16) | 3-oxo-palmitoyl-CoA + coenzyme A(4-) -> acetyl-CoA(4-) + myristoyl-CoA(4-) | peroxisome | 2.3.1.16 | XP_007695740.1 or XP_007703124.1 or XP_007700971.1 or XP_007701764.1 | -
UF02083_M: enoyl-CoA hydratase (4.2.1.17|4.2.1.74) | H2O + (2E)-octadecenoyl-CoA -> (R)-3-hydroxy-stearoyl-CoA | mitochondrion | 4.2.1.17, 4.2.1.74, 1.1.1.35, 2.3.1.16 | XP_007695740.1 or XP_007703124.1 or XP_007700971.1 or XP_007701764.1 | -